Clusters of the STRING functional association network
Organism: Actinomadura madurae

Mixed, incl. Lipid biosynthesis, and Nitronate monooxygenase: SFN51801.1 (acyl-CoA thioester hydrolase); SFO21910.1 (Nitroalkane oxidase); SFO22150.1 (acyl-CoA thioester hydrolase); SFO75498.1 (3-oxoacyl-[acyl-carrier-protein] synthase-3); SFO80069.1 (Enoyl-[acyl-carrier-protein] reductase [NADH]); SFO80089.1 (3-oxoacyl-[acyl-carrier-protein] reductase); SFO89202.1 (acyl-CoA thioester hydrolase); SFP22504.1 (Nitronate monooxygenase); SFQ09768.1 ([acyl-carrier-protein] S-malonyltransferase); fabH (3-oxoacyl-[acyl-carrier-protein] synthase III); acpP (Acyl carrier protein); SFQ09862.1 (3-oxoacyl-[acyl-carrier-protein] synthase II); plsX (Phosphate:acyl-[acyl carrier protein] acyltransferase); fabH-2 (3-oxoacyl-[acyl-carrier-protein] synthase III); SFQ38035.1 (3-oxoacyl-[acyl-carrier-protein] synthase II); SFQ42313.1 (Acyl-phosphate glycerol-3-phosphate acyltransferase); plsX-2 (Phosphate:acyl-[acyl carrier protein] acyltransferase)
Mixed, incl. Thioredoxin, and Oxidoreductase activity, acting on a sulfur group of donors, disulfide as acceptor: SFO16551.1 (Dihydrolipoamide dehydrogenase); SFO34646.1 (Thioredoxin reductase (NADPH)); SFO34667.1 (Thioredoxin); SFO67614.1 (Mycoredoxin); SFO77711.1 (Major Facilitator Superfamily protein); SFO92454.1 (Hypothetical protein); msrB (Peptide-methionine (R)-S-oxide reductase); msrA (Peptide-methionine (S)-S-oxide reductase); SFP45918.1 (Thioredoxin reductase); SFP69347.1 (Thioredoxin reductase); selD-2 (Selenophosphate synthase); SFQ22182.1 (Hypothetical protein); SFQ39229.1 (Thioredoxin); SFQ44161.1 (Thioredoxin reductase (NADPH)); SFQ44180.1 (Thioredoxin)
Mixed, incl. Thioredoxin, and Selenophosphate synthetase: SFO34646.1 (Thioredoxin reductase (NADPH)); SFO34667.1 (Thioredoxin); SFP69347.1 (Thioredoxin reductase); selD-2 (Selenophosphate synthase); SFQ39229.1 (Thioredoxin); SFQ44161.1 (Thioredoxin reductase (NADPH)); SFQ44180.1 (Thioredoxin)
Oxidoreductase activity, acting on a sulfur group of donors, disulfide as acceptor, and Pyridine nucleotide-disulphide oxidoreductase, class I: SFO16551.1 (Dihydrolipoamide dehydrogenase); SFO92454.1 (Hypothetical protein); msrB (Peptide-methionine (R)-S-oxide reductase); msrA (Peptide-methionine (S)-S-oxide reductase); SFQ22182.1 (Hypothetical protein)
Lipid biosynthesis, and Beta-ketoacyl synthase: SFO75498.1 (3-oxoacyl-[acyl-carrier-protein] synthase-3); SFO80069.1 (Enoyl-[acyl-carrier-protein] reductase [NADH]); SFO80089.1 (3-oxoacyl-[acyl-carrier-protein] reductase); SFQ09768.1 ([acyl-carrier-protein] S-malonyltransferase); fabH (3-oxoacyl-[acyl-carrier-protein] synthase III); acpP (Acyl carrier protein); SFQ09862.1 (3-oxoacyl-[acyl-carrier-protein] synthase II); plsX (Phosphate:acyl-[acyl carrier protein] acyltransferase); fabH-2 (3-oxoacyl-[acyl-carrier-protein] synthase III); SFQ38035.1 (3-oxoacyl-[acyl-carrier-protein] synthase II); SFQ42313.1 (Acyl-phosphate glycerol-3-phosphate acyltransferase); plsX-2 (Phosphate:acyl-[acyl carrier protein] acyltransferase)
Cytochrome complex assembly, and Thioredoxin, conserved site: SFO10963.1 (Cytochrome c-type biogenesis protein CcsB); SFO10991.1 (Cytochrome c biogenesis protein); SFO11017.1 (Cytochrome c-type biogenesis protein); SFO11040.1 (Thiol-disulfide isomerase or thioredoxin); SFO11063.1 (Broad specificity phosphatase PhoE)
Mixed, incl. Peroxidase activity, and DNA-binding protein Dps: SFN12457.1 (Starvation-inducible DNA-binding protein); SFN14628.1 (Osmotically inducible protein OsmC); SFN24395.1 (Helix-turn-helix domain-containing protein); SFN24419.1 (Protease I); SFN52512.1 (Sugar lactone lactonase YvrE); SFN55786.1 (Glutathione peroxidase); SFN57099.1 (Sugar lactone lactonase YvrE); SFN61546.1 (Peroxiredoxin, Ohr subfamily); SFO16573.1 (Starvation-inducible DNA-binding protein); SFO22175.1 (Superoxide dismutase, Fe-Mn family); SFO49082.1 (Multimeric flavodoxin WrbA); SFO49157.1 (Hypothetical protein); katG (Catalase-peroxidase); SFP07860.1 (DNA-binding transcriptional regulator, MarR family); katG-2 (Catalase-peroxidase)
Reactive oxygen species metabolic process, and E-Z type HEAT repeats: SFN55786.1 (Glutathione peroxidase); SFN57099.1 (Sugar lactone lactonase YvrE); SFO22175.1 (Superoxide dismutase, Fe-Mn family); SFO49157.1 (Hypothetical protein); katG (Catalase-peroxidase)
Fatty acid biosynthesis: SFO80069.1 (Enoyl-[acyl-carrier-protein] reductase [NADH]); SFQ09768.1 ([acyl-carrier-protein] S-malonyltransferase); fabH (3-oxoacyl-[acyl-carrier-protein] synthase III); acpP (Acyl carrier protein); SFQ09862.1 (3-oxoacyl-[acyl-carrier-protein] synthase II)
DNA-binding protein Dps, and OsmC/Ohr family: SFN12457.1 (Starvation-inducible DNA-binding protein); SFN14628.1 (Osmotically inducible protein OsmC); SFN61546.1 (Peroxiredoxin, Ohr subfamily); SFO16573.1 (Starvation-inducible DNA-binding protein); SFO49082.1 (Multimeric flavodoxin WrbA); SFP07860.1 (DNA-binding transcriptional regulator, MarR family)
Tetrapyrrole biosynthetic process, and ABC transporter, CbiO/EcfA subunit: SFN29542.1 (Adenosylcobinamide amidohydrolase); cobS (Cobalamin-5'-phosphate synthase); SFN18255.1 (Adenosylcobinamide kinase); hemE (Uroporphyrinogen decarboxylase); SFN53013.1 (Oxygen-dependent protoporphyrinogen oxidase); SFN53047.1 (Chlorite dismutase); hemH (Ferrochelatase); hemL (Glutamate-1-semialdehyde 2,1-aminomutase); SFO11318.1 (Porphobilinogen synthase); SFO11347.1 (uroporphyrinogen-III synthase); hemC (Hydroxymethylbilane synthase); hemA (glutamyl-tRNA reductase); SFO39983.1 (Hypothetical protein); SFO40022.1 (Choline dehydrogenase); SFO40040.1 (Hypothetical protein); SFO50355.1 (uroporphyrinogen-III synthase); SFO50376.1 (Sirohydrochlorin ferrochelatase); SFO59182.1 (Methyltransferase domain-containing protein); SFO59199.1 (Probable cobalt transporter subunit (CbtB)); SFO59217.1 (Uncharacterized membrane protein, predicted cobalt tansporter CbtA); SFO59240.1 (Broad specificity phosphatase PhoE); SFO59275.1 (cob(I)yrinic acid a,c-diamide adenosyltransferase); cobB (Cobyrinic acid a,c-diamide synthase); SFO59313.1 (Cobaltochelatase CobN subunit); SFO59342.1 (precorrin-3B synthase); SFO59366.1 (precorrin-8X methylmutase); SFO59386.1 (Precorrin-2 C20-methyltransferase / precorrin-3B C17-methyltransferase); SFO59407.1 (precorrin-6A/cobalt-precorrin-6A reductase); SFO59430.1 (Precorrin-4/cobalt-precorrin-4 C11-methyltransferase); SFO59453.1 (precorrin-6Y C5,15-methyltransferase (decarboxylating)); SFO59475.1 (precorrin-6A synthase (deacetylating)); cobD (CobD/Cbib protein); cobQ (Adenosylcobyric acid synthase (glutamine-hydrolysing)); SFO88777.1 (cobalt-precorrin-5B (C1)-methyltransferase); SFO88808.1 (precorrin-6Y C5,15-methyltransferase (decarboxylating)); SFO88838.1 (precorrin-8X methylmutase); SFO88863.1 (L-threonine O-3-phosphate decarboxylase); cobT (Nicotinate-nucleotide-dimethylbenzimidazole phosphoribosyltransferase); SFO88929.1 (uroporphyrinogen-III C-methyltransferase); SFO89985.1 (Cobalamin biosynthesis protein CbiM); SFO90021.1 (Cobalt/nickel transport protein); SFO90050.1 (Cobalt/nickel transport system permease protein); SFO90086.1 (Cobalt/nickel transport system ATP-binding protein); SFP18242.1 (Glutamate-1-semialdehyde 2,1-aminomutase); SFP54800.1 (Hydroxymethylbilane synthase); SFQ30056.1 (ATP:cob(I)alamin adenosyltransferase); SFQ46726.1 (Biotin transport system substrate-specific component)
Tetrapyrrole biosynthetic process: SFN29542.1 (Adenosylcobinamide amidohydrolase); cobS (Cobalamin-5'-phosphate synthase); SFN18255.1 (Adenosylcobinamide kinase); hemE (Uroporphyrinogen decarboxylase); SFN53013.1 (Oxygen-dependent protoporphyrinogen oxidase); SFN53047.1 (Chlorite dismutase); hemH (Ferrochelatase); hemL (Glutamate-1-semialdehyde 2,1-aminomutase); SFO11318.1 (Porphobilinogen synthase); SFO11347.1 (uroporphyrinogen-III synthase); hemC (Hydroxymethylbilane synthase); hemA (glutamyl-tRNA reductase); SFO50355.1 (uroporphyrinogen-III synthase); SFO50376.1 (Sirohydrochlorin ferrochelatase); SFO59275.1 (cob(I)yrinic acid a,c-diamide adenosyltransferase); cobB (Cobyrinic acid a,c-diamide synthase); SFO59313.1 (Cobaltochelatase CobN subunit); SFO59342.1 (precorrin-3B synthase); SFO59366.1 (precorrin-8X methylmutase); SFO59386.1 (Precorrin-2 C20-methyltransferase / precorrin-3B C17-methyltransferase); SFO59407.1 (precorrin-6A/cobalt-precorrin-6A reductase); SFO59430.1 (Precorrin-4/cobalt-precorrin-4 C11-methyltransferase); SFO59453.1 (precorrin-6Y C5,15-methyltransferase (decarboxylating)); SFO59475.1 (precorrin-6A synthase (deacetylating)); cobD (CobD/Cbib protein); cobQ (Adenosylcobyric acid synthase (glutamine-hydrolysing)); SFO88777.1 (cobalt-precorrin-5B (C1)-methyltransferase); SFO88808.1 (precorrin-6Y C5,15-methyltransferase (decarboxylating)); SFO88838.1 (precorrin-8X methylmutase); SFO88863.1 (L-threonine O-3-phosphate decarboxylase); cobT (Nicotinate-nucleotide-dimethylbenzimidazole phosphoribosyltransferase); SFO88929.1 (uroporphyrinogen-III C-methyltransferase); SFO89985.1 (Cobalamin biosynthesis protein CbiM); SFO90021.1 (Cobalt/nickel transport protein); SFO90050.1 (Cobalt/nickel transport system permease protein); SFO90086.1 (Cobalt/nickel transport system ATP-binding protein); SFP18242.1 (Glutamate-1-semialdehyde 2,1-aminomutase); SFP54800.1 (Hydroxymethylbilane synthase); SFQ30056.1 (ATP:cob(I)alamin adenosyltransferase); SFQ46726.1 (Biotin transport system substrate-specific component)
Tetrapyrrole biosynthetic process: SFN29542.1 (Adenosylcobinamide amidohydrolase); cobS (Cobalamin-5'-phosphate synthase); SFN18255.1 (Adenosylcobinamide kinase); hemE (Uroporphyrinogen decarboxylase); SFN53013.1 (Oxygen-dependent protoporphyrinogen oxidase); SFN53047.1 (Chlorite dismutase); hemH (Ferrochelatase); hemL (Glutamate-1-semialdehyde 2,1-aminomutase); SFO11318.1 (Porphobilinogen synthase); SFO11347.1 (uroporphyrinogen-III synthase); hemC (Hydroxymethylbilane synthase); hemA (glutamyl-tRNA reductase); SFO50355.1 (uroporphyrinogen-III synthase); SFO50376.1 (Sirohydrochlorin ferrochelatase); SFO59275.1 (cob(I)yrinic acid a,c-diamide adenosyltransferase); cobB (Cobyrinic acid a,c-diamide synthase); SFO59313.1 (Cobaltochelatase CobN subunit); SFO59342.1 (precorrin-3B synthase); SFO59366.1 (precorrin-8X methylmutase); SFO59386.1 (Precorrin-2 C20-methyltransferase / precorrin-3B C17-methyltransferase); SFO59407.1 (precorrin-6A/cobalt-precorrin-6A reductase); SFO59430.1 (Precorrin-4/cobalt-precorrin-4 C11-methyltransferase); SFO59453.1 (precorrin-6Y C5,15-methyltransferase (decarboxylating)); SFO59475.1 (precorrin-6A synthase (deacetylating)); cobD (CobD/Cbib protein); cobQ (Adenosylcobyric acid synthase (glutamine-hydrolysing)); SFO88777.1 (cobalt-precorrin-5B (C1)-methyltransferase); SFO88808.1 (precorrin-6Y C5,15-methyltransferase (decarboxylating)); SFO88838.1 (precorrin-8X methylmutase); SFO88863.1 (L-threonine O-3-phosphate decarboxylase); cobT (Nicotinate-nucleotide-dimethylbenzimidazole phosphoribosyltransferase); SFO88929.1 (uroporphyrinogen-III C-methyltransferase); SFP18242.1 (Glutamate-1-semialdehyde 2,1-aminomutase); SFP54800.1 (Hydroxymethylbilane synthase); SFQ30056.1 (ATP:cob(I)alamin adenosyltransferase)
Cobalamin metabolic process: cobS (Cobalamin-5'-phosphate synthase); SFN18255.1 (Adenosylcobinamide kinase); SFO59275.1 (cob(I)yrinic acid a,c-diamide adenosyltransferase); cobB (Cobyrinic acid a,c-diamide synthase); SFO59313.1 (Cobaltochelatase CobN subunit); SFO59386.1 (Precorrin-2 C20-methyltransferase / precorrin-3B C17-methyltransferase); SFO59407.1 (precorrin-6A/cobalt-precorrin-6A reductase); SFO59430.1 (Precorrin-4/cobalt-precorrin-4 C11-methyltransferase); SFO59453.1 (precorrin-6Y C5,15-methyltransferase (decarboxylating)); SFO59475.1 (precorrin-6A synthase (deacetylating)); cobD (CobD/Cbib protein); cobQ (Adenosylcobyric acid synthase (glutamine-hydrolysing)); SFO88777.1 (cobalt-precorrin-5B (C1)-methyltransferase); SFO88808.1 (precorrin-6Y C5,15-methyltransferase (decarboxylating)); SFO88838.1 (precorrin-8X methylmutase); SFO88863.1 (L-threonine O-3-phosphate decarboxylase); cobT (Nicotinate-nucleotide-dimethylbenzimidazole phosphoribosyltransferase)
Cobalamin biosynthesis: cobS (Cobalamin-5'-phosphate synthase); SFN18255.1 (Adenosylcobinamide kinase); cobD (CobD/Cbib protein); cobQ (Adenosylcobyric acid synthase (glutamine-hydrolysing)); cobT (Nicotinate-nucleotide-dimethylbenzimidazole phosphoribosyltransferase)
Tetrapyrrole methylase: SFO59386.1 (Precorrin-2 C20-methyltransferase / precorrin-3B C17-methyltransferase); SFO59407.1 (precorrin-6A/cobalt-precorrin-6A reductase); SFO59430.1 (Precorrin-4/cobalt-precorrin-4 C11-methyltransferase); SFO59453.1 (precorrin-6Y C5,15-methyltransferase (decarboxylating)); SFO59475.1 (precorrin-6A synthase (deacetylating))
Porphyrin biosynthesis, and Uroporphyrinogen-III synthase HemD: hemE (Uroporphyrinogen decarboxylase); SFN53013.1 (Oxygen-dependent protoporphyrinogen oxidase); SFN53047.1 (Chlorite dismutase); hemH (Ferrochelatase); hemL (Glutamate-1-semialdehyde 2,1-aminomutase); SFO11318.1 (Porphobilinogen synthase); SFO11347.1 (uroporphyrinogen-III synthase); hemC (Hydroxymethylbilane synthase); hemA (glutamyl-tRNA reductase); SFO50355.1 (uroporphyrinogen-III synthase); SFO50376.1 (Sirohydrochlorin ferrochelatase); SFO88929.1 (uroporphyrinogen-III C-methyltransferase); SFP18242.1 (Glutamate-1-semialdehyde 2,1-aminomutase); SFP54800.1 (Hydroxymethylbilane synthase)
Protoporphyrinogen IX metabolic process: hemL (Glutamate-1-semialdehyde 2,1-aminomutase); SFO11318.1 (Porphobilinogen synthase); SFO11347.1 (uroporphyrinogen-III synthase); hemC (Hydroxymethylbilane synthase); hemA (glutamyl-tRNA reductase); SFP18242.1 (Glutamate-1-semialdehyde 2,1-aminomutase); SFP54800.1 (Hydroxymethylbilane synthase)
Cobalt ion transport, and Vitamin transport: SFO89985.1 (Cobalamin biosynthesis protein CbiM); SFO90021.1 (Cobalt/nickel transport protein); SFO90050.1 (Cobalt/nickel transport system permease protein); SFO90086.1 (Cobalt/nickel transport system ATP-binding protein); SFQ46726.1 (Biotin transport system substrate-specific component)
Mixed, incl. Chlorophyll metabolic process, and Methyltransferase domain: SFN29490.1 (Hypothetical protein); SFN47407.1 (Protein of unknown function); SFN47432.1 (3' terminal RNA ribose 2'-O-methyltransferase Hen1); SFN47460.1 (Polynucleotide kinase-phosphatase); SFN50654.1 (3-demethylubiquinone-9 3-methyltransferase); SFN86067.1 (Methyltransferase domain-containing protein); SFO36623.1 (Hypothetical protein); SFO36645.1 (Hypothetical protein); SFO38072.1 (Methyltransferase domain-containing protein); SFO55188.1 (TIGR02611 family protein); SFO59259.1 (Magnesium chelatase subunit D); SFO72941.1 (Predicted kinase); SFO72960.1 (RNA ligase); SFO80229.1 (Von Willebrand factor type A domain-containing protein); SFP08666.1 (Hypothetical protein); SFP08713.1 (Tetratricopeptide repeat-containing protein); SFP08747.1 (CHAT domain-containing protein); SFP08777.1 (Protoporphyrin IX magnesium-chelatase); SFP08809.1 (Protoporphyrin IX magnesium-chelatase); SFP08884.1 (Hypothetical protein); SFP08916.1 (MinD-like ATPase involved in chromosome partitioning or flagellar asse); SFP08950.1 (Putative NAD(P)H quinone oxidoreductase, PIG3 family); SFP87646.1 (Methyltransferase domain-containing protein); SFQ20630.1 (Ubiquinone biosynthesis protein); SFQ47624.1 (Acetyltransferase (GNAT) domain-containing protein); SFQ47640.1 (Hypothetical protein); SFQ47655.1 (Methyltransferase domain-containing protein)
Mixed, incl. Chlorophyll metabolic process, and AAA domain: SFN29490.1 (Hypothetical protein); SFN47407.1 (Protein of unknown function); SFN47432.1 (3' terminal RNA ribose 2'-O-methyltransferase Hen1); SFN47460.1 (Polynucleotide kinase-phosphatase); SFN50654.1 (3-demethylubiquinone-9 3-methyltransferase); SFN86067.1 (Methyltransferase domain-containing protein); SFO36623.1 (Hypothetical protein); SFO36645.1 (Hypothetical protein); SFO38072.1 (Methyltransferase domain-containing protein); SFO55188.1 (TIGR02611 family protein); SFO59259.1 (Magnesium chelatase subunit D); SFO72941.1 (Predicted kinase); SFO72960.1 (RNA ligase); SFO80229.1 (Von Willebrand factor type A domain-containing protein); SFP08777.1 (Protoporphyrin IX magnesium-chelatase); SFP08809.1 (Protoporphyrin IX magnesium-chelatase); SFP87646.1 (Methyltransferase domain-containing protein); SFQ20630.1 (Ubiquinone biosynthesis protein)
Mixed, incl. Chlorophyll metabolic process, and RNA ligase domain, REL/Rln2: SFN29490.1 (Hypothetical protein); SFN50654.1 (3-demethylubiquinone-9 3-methyltransferase); SFN86067.1 (Methyltransferase domain-containing protein); SFO38072.1 (Methyltransferase domain-containing protein); SFO59259.1 (Magnesium chelatase subunit D); SFO72941.1 (Predicted kinase); SFO72960.1 (RNA ligase); SFO80229.1 (Von Willebrand factor type A domain-containing protein); SFP08777.1 (Protoporphyrin IX magnesium-chelatase); SFP08809.1 (Protoporphyrin IX magnesium-chelatase); SFP87646.1 (Methyltransferase domain-containing protein); SFQ20630.1 (Ubiquinone biosynthesis protein)
Chlorophyll metabolic process: SFN29490.1 (Hypothetical protein); SFO59259.1 (Magnesium chelatase subunit D); SFO80229.1 (Von Willebrand factor type A domain-containing protein); SFP08777.1 (Protoporphyrin IX magnesium-chelatase); SFP08809.1 (Protoporphyrin IX magnesium-chelatase)
Mixed, incl. RNA ligase domain, REL/Rln2, and Nodulation protein S (NodS): SFN50654.1 (3-demethylubiquinone-9 3-methyltransferase); SFO38072.1 (Methyltransferase domain-containing protein); SFO72941.1 (Predicted kinase); SFO72960.1 (RNA ligase); SFP87646.1 (Methyltransferase domain-containing protein); SFQ20630.1 (Ubiquinone biosynthesis protein)
Mixed, incl. Cilium, and CHAT domain: SFP08666.1 (Hypothetical protein); SFP08713.1 (Tetratricopeptide repeat-containing protein); SFP08747.1 (CHAT domain-containing protein); SFP08884.1 (Hypothetical protein); SFP08916.1 (MinD-like ATPase involved in chromosome partitioning or flagellar asse); SFP08950.1 (Putative NAD(P)H quinone oxidoreductase, PIG3 family)
Mixed, incl. Isoprenoid biosynthetic process, and Fatty acid desaturase: SFN32870.1 (Halogenation protein CepH); SFN04517.1 (Acyl-[acyl-carrier-protein] desaturase); dxr (1-deoxy-D-xylulose 5-phosphate reductoisomerase); ispG (4-hydroxy-3-methylbut-2-en-1-yl diphosphate synthase); menA (1,4-dihydroxy-2-naphthoate prenyltransferase); SFN14602.1 (Undecaprenyl pyrophosphate synthetase); SFN20171.1 (Geranylgeranyl diphosphate synthase, type I); SFN51150.1 (Hopanoid biosynthesis associated radical SAM protein HpnH); SFN51181.1 (Squalene-hopene/tetraprenyl-beta-curcumene cyclase); SFN51217.1 (Geranylgeranyl diphosphate synthase, type I); SFN51246.1 (Squalene-associated FAD-dependent desaturase); SFN51294.1 (Farnesyl-diphosphate farnesyltransferase); SFN51323.1 (Squalene synthase HpnC); idi (Isopentenyl-diphosphate delta-isomerase); dxs (1-deoxy-D-xylulose-5-phosphate synthase); SFN44868.1 (Hypothetical protein); ispD (2-C-methyl-D-erythritol 4-phosphate cytidylyltransferase); SFN91728.1 (DNA-binding transcriptional regulator, AcrR family); SFN91752.1 (Delta-9 acyl-phospholipid desaturase); SFN94064.1 (Short-chain Z-isoprenyl diphosphate synthase); ispH (4-hydroxy-3-methylbut-2-enyl diphosphate reductase); SFN99472.1 (Fatty acid desaturase); SFO10322.1 (Heptaprenyl diphosphate synthase); SFO10769.1 (Geranylgeranyl reductase family); SFO38503.1 (Phytoene dehydrogenase-related protein); SFO50615.1 (Fatty acid desaturase); SFO43043.1 (Beta-carotene hydroxylase); SFO43065.1 (Flavin containing amine oxidoreductase); SFO55673.1 (Dihydroflavonol-4-reductase); SFO91319.1 (stearoyl-CoA desaturase (delta-9 desaturase)); SFP24642.1 (Hopene-associated glycosyltransferase HpnB); SFP29588.1 (Halogenation protein CepH); SFP29614.1 (Kef-type K+ transport system, membrane component KefB); SFP29647.1 (Predicted arabinose efflux permease, MFS family); SFP29272.1 (Dimerisation domain-containing protein); SFP58408.1 (Geranylgeranyl diphosphate synthase, type I); SFP58444.1 (4-hydroxybenzoate polyprenyltransferase); SFP61311.1 (Squalene synthase HpnC); SFP61337.1 (Farnesyl-diphosphate farnesyltransferase); SFP61368.1 (Squalene-associated FAD-dependent desaturase); SFP61394.1 (Geranylgeranyl diphosphate synthase, type I); SFP61425.1 (Squalene-hopene/tetraprenyl-beta-curcumene cyclase); ispH-2 (4-hydroxy-3-methylbut-2-enyl diphosphate reductase); SFP61474.1 (Hopanoid biosynthesis associated radical SAM protein HpnH); SFP70260.1 (3-hydroxy-3-methylglutaryl-coenzyme A reductase); ispF (2-C-methyl-D-erythritol 2,4-cyclodiphosphate synthase); SFP96367.1 (Phytoene dehydrogenase-related protein); SFP97587.1 (NAD-dependent dihydropyrimidine dehydrogenase, PreA subunit); SFQ42257.1 (Putative membrane protein); SFQ42276.1 (Phytoene desaturase); SFQ42295.1 (Dolichol-phosphate mannosyltransferase); SFQ42329.1 (Hypothetical protein); SFQ42364.1 (Phytoene synthase); SFQ42381.1 (Flavin containing amine oxidoreductase); SFQ46804.1 (Fatty acid desaturase); SFQ47117.1 (Phytoene desaturase); SFQ48406.1 (Fatty acid desaturase)
Isoprenoid biosynthetic process, and Carotenoid biosynthesis: SFN32870.1 (Halogenation protein CepH); dxr (1-deoxy-D-xylulose 5-phosphate reductoisomerase); ispG (4-hydroxy-3-methylbut-2-en-1-yl diphosphate synthase); menA (1,4-dihydroxy-2-naphthoate prenyltransferase); SFN14602.1 (Undecaprenyl pyrophosphate synthetase); SFN20171.1 (Geranylgeranyl diphosphate synthase, type I); SFN51150.1 (Hopanoid biosynthesis associated radical SAM protein HpnH); SFN51181.1 (Squalene-hopene/tetraprenyl-beta-curcumene cyclase); SFN51217.1 (Geranylgeranyl diphosphate synthase, type I); SFN51246.1 (Squalene-associated FAD-dependent desaturase); SFN51294.1 (Farnesyl-diphosphate farnesyltransferase); SFN51323.1 (Squalene synthase HpnC); idi (Isopentenyl-diphosphate delta-isomerase); dxs (1-deoxy-D-xylulose-5-phosphate synthase); ispD (2-C-methyl-D-erythritol 4-phosphate cytidylyltransferase); SFN94064.1 (Short-chain Z-isoprenyl diphosphate synthase); ispH (4-hydroxy-3-methylbut-2-enyl diphosphate reductase); SFO10322.1 (Heptaprenyl diphosphate synthase); SFO38503.1 (Phytoene dehydrogenase-related protein); SFO43043.1 (Beta-carotene hydroxylase); SFO43065.1 (Flavin containing amine oxidoreductase); SFO55673.1 (Dihydroflavonol-4-reductase); SFP24642.1 (Hopene-associated glycosyltransferase HpnB); SFP29588.1 (Halogenation protein CepH); SFP29614.1 (Kef-type K+ transport system, membrane component KefB); SFP29647.1 (Predicted arabinose efflux permease, MFS family); SFP29272.1 (Dimerisation domain-containing protein); SFP58408.1 (Geranylgeranyl diphosphate synthase, type I); SFP58444.1 (4-hydroxybenzoate polyprenyltransferase); SFP61311.1 (Squalene synthase HpnC); SFP61337.1 (Farnesyl-diphosphate farnesyltransferase); SFP61368.1 (Squalene-associated FAD-dependent desaturase); SFP61394.1 (Geranylgeranyl diphosphate synthase, type I); SFP61425.1 (Squalene-hopene/tetraprenyl-beta-curcumene cyclase); ispH-2 (4-hydroxy-3-methylbut-2-enyl diphosphate reductase); SFP61474.1 (Hopanoid biosynthesis associated radical SAM protein HpnH); SFP70260.1 (3-hydroxy-3-methylglutaryl-coenzyme A reductase); ispF (2-C-methyl-D-erythritol 2,4-cyclodiphosphate synthase); SFP96367.1 (Phytoene dehydrogenase-related protein); SFQ42257.1 (Putative membrane protein); SFQ42276.1 (Phytoene desaturase); SFQ42295.1 (Dolichol-phosphate mannosyltransferase); SFQ42329.1 (Hypothetical protein); SFQ42364.1 (Phytoene synthase); SFQ42381.1 (Flavin containing amine oxidoreductase); SFQ47117.1 (Phytoene desaturase)
Isoprenoid biosynthetic process, and Squalene cyclase: dxr (1-deoxy-D-xylulose 5-phosphate reductoisomerase); ispG (4-hydroxy-3-methylbut-2-en-1-yl diphosphate synthase); menA (1,4-dihydroxy-2-naphthoate prenyltransferase); SFN14602.1 (Undecaprenyl pyrophosphate synthetase); SFN20171.1 (Geranylgeranyl diphosphate synthase, type I); SFN51150.1 (Hopanoid biosynthesis associated radical SAM protein HpnH); SFN51181.1 (Squalene-hopene/tetraprenyl-beta-curcumene cyclase); SFN51217.1 (Geranylgeranyl diphosphate synthase, type I); SFN51246.1 (Squalene-associated FAD-dependent desaturase); SFN51294.1 (Farnesyl-diphosphate farnesyltransferase); SFN51323.1 (Squalene synthase HpnC); idi (Isopentenyl-diphosphate delta-isomerase); dxs (1-deoxy-D-xylulose-5-phosphate synthase); ispD (2-C-methyl-D-erythritol 4-phosphate cytidylyltransferase); SFN94064.1 (Short-chain Z-isoprenyl diphosphate synthase); ispH (4-hydroxy-3-methylbut-2-enyl diphosphate reductase); SFO10322.1 (Heptaprenyl diphosphate synthase); SFO38503.1 (Phytoene dehydrogenase-related protein); SFO55673.1 (Dihydroflavonol-4-reductase); SFP24642.1 (Hopene-associated glycosyltransferase HpnB); SFP58408.1 (Geranylgeranyl diphosphate synthase, type I); SFP58444.1 (4-hydroxybenzoate polyprenyltransferase); SFP61311.1 (Squalene synthase HpnC); SFP61337.1 (Farnesyl-diphosphate farnesyltransferase); SFP61368.1 (Squalene-associated FAD-dependent desaturase); SFP61394.1 (Geranylgeranyl diphosphate synthase, type I); SFP61425.1 (Squalene-hopene/tetraprenyl-beta-curcumene cyclase); ispH-2 (4-hydroxy-3-methylbut-2-enyl diphosphate reductase); SFP61474.1 (Hopanoid biosynthesis associated radical SAM protein HpnH); SFP70260.1 (3-hydroxy-3-methylglutaryl-coenzyme A reductase); ispF (2-C-methyl-D-erythritol 2,4-cyclodiphosphate synthase); SFP96367.1 (Phytoene dehydrogenase-related protein); SFQ42257.1 (Putative membrane protein); SFQ42276.1 (Phytoene desaturase); SFQ42295.1 (Dolichol-phosphate mannosyltransferase); SFQ42329.1 (Hypothetical protein); SFQ42364.1 (Phytoene synthase); SFQ42381.1 (Flavin containing amine oxidoreductase); SFQ47117.1 (Phytoene desaturase)
